# Hedgehog signaling pathway - Emys orbicularis (European pond turtle)
KEGG pathway eob04340
Organism: Emys orbicularis (European pond turtle) (Eukaryotes > Animals > Reptiles > Testudines)
Derived from the reference map by orthology, which does not show that the pathway is active here.
Only part of this genome's gene assignments is listed here.
Class: Environmental Information Processing > Signal transduction

Interactions and regulation (reference wiring, genes placed by orthology)
- PTCH1/PTCH2 inhibits SMO.
- IHH/SHH binds DISP1.
- The complex of ARRB1 + KIF3A activates GLI2/GLI3.
- GLI2/GLI3 binds SUFU and KIF7.
- KIF3A binds ARRB1.
- 3',5'-Cyclic AMP activates 135891736 [PKA].
- 135891736 [PKA] binds CSNK1A1/CSNK1D and GSK3B.
- 135891736 [PKA] activates GLI2/GLI3 by phosphorylation.
- HHIP inhibits IHH/SHH.
- IHH/SHH activates PTCH1/PTCH2 and BOC/CDON.
- PTCH1/PTCH2 binds BOC/CDON.
- MGRN1 inhibits SMO.
- MOSMO inhibits SMO.
- GRK2/GRK3 binds CSNK1A1/CSNK1D.
- GRK2/GRK3 activates SMO.
- SMO inhibits 135891736 [PKA].
- SMO binds ARRB1.
- CSNK1A1/CSNK1D activates SMO by phosphorylation.
- GLI2/GLI3 represses expression of GLI2/GLI3, PTCH1/PTCH2, HHIP, CCND1/CCND2 and BCL2.
- CUL1 binds BTRC/FBXW11.
- The complex of CUL1 + BTRC/FBXW11 ubiquitinates GLI2/GLI3.
- The complex of CUL3 + SPOPL/SPOP ubiquitinates SUFU.
- CUL3 binds SPOPL/SPOP.
- The complex of SPOPL/SPOP + CUL3 ubiquitinates GLI2/GLI3.
- GLI2/GLI3 induces expression of GLI2/GLI3, PTCH1/PTCH2, HHIP, CCND1/CCND2 and BCL2.

Genes
- GRK2 (135877166): beta-adrenergic-receptor kinase [K00910; EC 2.7.11.15]
- GRK3 (135890371): beta-adrenergic-receptor kinase [K00910; EC 2.7.11.15]
- BCL2 (135874720): apoptosis regulator Bcl-2 [K02161]
- GSK3B (135875089): glycogen synthase kinase 3 beta [K03083; EC 2.7.11.26]
- CUL1 (135873456): cullin 1 [K03347]
- BTRC (135881053): F-box and WD-40 domain protein 1/11 [K03362]
- FBXW11 (135882335): F-box and WD-40 domain protein 1/11 [K03362]
- CUL3 (135883447): cullin 3 [K03869]
- 135891736: cAMP-dependent protein kinase catalytic subunit alpha-like [K04345; EC 2.7.11.11]
- ARRB1 (135873357): beta-arrestin [K04439]
- CCND1 (135878116): G1/S-specific cyclin-D1 [K04503]
- PTCH1 (135880016): patched 1 [K06225]
- SMO (135895597): smoothened [K06226]
- SUFU (135881450): suppressor of fused [K06229]
- GLI3 (135873774): zinc finger protein GLI3 [K06230]
- HHIP (135879375): hedgehog interacting protein [K06231]
- CSNK1A1 (135882710): casein kinase 1, alpha [K08957; EC 2.7.11.1]
- CSNK1D (135887339): casein kinase 1, delta [K08959; EC 2.7.11.1]
- CCND2 (135887538): G1/S-specific cyclin-D2 [K10151]
- KIF3A (135882253): kinesin family member 3A [K10394]
- SPOPL (135885714): speckle-type POZ protein [K10523]
- SPOP (135894485): speckle-type POZ protein [K10523]
- MGRN1 (135884586): E3 ubiquitin-protein ligase MGRN1 [K10604; EC 2.3.2.27]
- PTCH2 (135882340): patched 2 [K11101]
- SHH (135874564): sonic hedgehog [K11988]
- IHH (135885729): indian hedgehog [K11989]
- GLI2 (135885439): zinc finger protein GLI2 [K16798]
- KIF7 (135884650): kinesin family member 7 [K18806]
- BOC (135887229): brother of CDO [K20020]
- CDON (135889281): cell adhesion molecule-related/down-regulated by oncogenes [K20033]
- MOSMO (135884845): modulator of smoothened protein [K23663]
- HHATL (135874961): protein-cysteine N-palmitoyltransferase HHAT-like protein [K24679]
- DISP1 (135876399): protein dispatched 1 [K24680]
